A KEGG organism pathway
Organism: Christiangramia sp. OXR-203 (Prokaryotes > Bacteria > Bacteroidota > Christiangramia)
Genes are placed on KEGG's reference pathway by orthology. The organism may not use every step.
Only part of this genome's gene assignments is listed here.

## Genes
  ffs (T8I65_04715): signal recognition particle 4.5S RNA [K01983]
  secG (T8I65_14835): preprotein translocase subunit SecG [K03075]
  ftsY (T8I65_04810): fused signal recognition particle receptor [K03110]

Name of this pathway: Protein export - Christiangramia sp. OXR-203
KEGG pathway chrn03060
Class: Genetic Information Processing > Folding, sorting and degradation
